Tryptophan metabolism - Pulveribacter suum
KEGG pathway melm00380
Organism: Pulveribacter suum (Prokaryotes > Bacteria > Betaproteobacteria > Pulveribacter)
Derived from the reference map by orthology, which does not show that the pathway is active here.
Class: Metabolism > Amino acid metabolism

Reactions:
  L-Tryptophan => L-Formylkynurenine. L-Tryptophan + Oxygen <=> L-Formylkynurenine (R00678, EC 1.13.11.11). Catalysed by tryptophan 2,3-dioxygenase: kynA (C7H73_06345).
  L-Formylkynurenine => L-Kynurenine. L-Formylkynurenine + H2O <=> Formate + L-Kynurenine (R01959, EC 3.5.1.9). Catalysed by arylformamidase: kynB (C7H73_06355).
  3-Hydroxy-L-kynurenine => 3-Hydroxyanthranilate. 3-Hydroxy-L-kynurenine + H2O <=> 3-Hydroxyanthranilate + L-Alanine (R02668, EC 3.7.1.3). Catalysed by kynureninase: kynU (C7H73_06350).
  3-Hydroxyanthranilate => Cinnavalininate. 2 3-Hydroxyanthranilate + 4 Oxygen <=> Cinnavalininate + 2 Superoxide + 2 Hydrogen peroxide + 2 H+ (R02670, EC 1.11.1.6). Catalysed by catalase: C7H73_09255.
  Indole-3-acetaldehyde => Indole-3-acetate. Indole-3-acetaldehyde + NAD+ + H2O <=> Indole-3-acetate + NADH + H+ (R02678, EC 1.2.1.3). Catalysed by aldehyde dehydrogenase (NAD+): C7H73_09760.
  3-Indoleacetonitrile => Indole-3-acetate. 3-Indoleacetonitrile + 2 H2O <=> Indole-3-acetate + Ammonia (R03093, EC 3.5.5.1). Catalysed by nitrilase: C7H73_01480.
  L-Formylkynurenine => Formylanthranilate. L-Formylkynurenine + H2O <=> Formylanthranilate + L-Alanine (R03936, EC 3.7.1.3). Catalysed by kynureninase: kynU.
  Formylanthranilate => Anthranilate. Formylanthranilate + H2O <=> Formate + Anthranilate (R00988, EC 3.5.1.9). Catalysed by arylformamidase: kynB.
  L-Kynurenine => Anthranilate. L-Kynurenine + H2O <=> Anthranilate + L-Alanine (R00987, EC 3.7.1.3). Catalysed by kynureninase: kynU.
  3-Hydroxykynurenamine => 4,8-Dihydroxyquinoline. 3-Hydroxykynurenamine + Oxygen <=> 4,8-Dihydroxyquinoline + Ammonia + Hydrogen peroxide (R04907, EC 1.4.3.4). Catalysed by monoamine oxidase: C7H73_11080.
  2-Oxoadipate => Glutaryl-CoA. 2-Oxoadipate + CoA + NAD+ <=> Glutaryl-CoA + CO2 + NADH + H+ (R01933, EC 1.2.1.-). Catalysed by dihydrolipoyl dehydrogenase: lpdA (C7H73_15165), lpdA (C7H73_10155), C7H73_10300, lpdA (C7H73_08455); 2-oxoglutarate dehydrogenase E2 component (dihydrolipoamide succinyltransferase): C7H73_08450.
  Glutaryl-CoA => Crotonoyl-CoA. Glutaryl-CoA + Electron-transferring flavoprotein <=> Crotonoyl-CoA + Reduced electron-transferring flavoprotein + CO2 (R02488, EC 1.3.8.6). Catalysed by glutaryl-CoA dehydrogenase: C7H73_06490.
  Crotonoyl-CoA => (S)-3-Hydroxybutanoyl-CoA. (S)-3-Hydroxybutanoyl-CoA <=> Crotonoyl-CoA + H2O (R03026, EC 4.2.1.17). Catalysed by enoyl-CoA hydratase: C7H73_04440; 3-hydroxyacyl-CoA dehydrogenase / enoyl-CoA hydratase / 3-hydroxybutyryl-CoA epimerase: C7H73_12760.
  (S)-3-Hydroxybutanoyl-CoA => Acetoacetyl-CoA. (S)-3-Hydroxybutanoyl-CoA + NAD+ <=> Acetoacetyl-CoA + NADH + H+ (R01975, EC 1.1.1.35). Catalysed by 3-hydroxyacyl-CoA dehydrogenase / enoyl-CoA hydratase / 3-hydroxybutyryl-CoA epimerase: C7H73_12760.
  Acetoacetyl-CoA => Acetyl-CoA. 2 Acetyl-CoA <=> CoA + Acetoacetyl-CoA (R00238, EC 2.3.1.9). Catalysed by acetyl-CoA C-acetyltransferase: C7H73_10905, C7H73_03870, C7H73_08045, C7H73_09370, C7H73_12755.
  5-Hydroxy-N-formylkynurenine => 5-Hydroxykynurenine. 5-Hydroxy-N-formylkynurenine + H2O <=> 5-Hydroxykynurenine + Formate (R04911, EC 3.5.1.9). Catalysed by arylformamidase: kynB.
  5-Hydroxykynurenamine => 4,6-Dihydroxyquinoline. 5-Hydroxykynurenamine + H2O + Oxygen <=> 4,6-Dihydroxyquinoline + Ammonia + Hydrogen peroxide + H2O (R04908, EC 1.4.3.4). Catalysed by monoamine oxidase: C7H73_11080.
  Serotonin => 5-Hydroxyindoleacetaldehyde. Serotonin + H2O + Oxygen <=> 5-Hydroxyindoleacetaldehyde + Ammonia + Hydrogen peroxide (R02908, EC 1.4.3.4). Catalysed by monoamine oxidase: C7H73_11080.
  5-Hydroxyindoleacetaldehyde => 5-Hydroxyindoleacetate. 5-Hydroxyindoleacetaldehyde + NAD+ + H2O <=> 5-Hydroxyindoleacetate + H+ + NADH (R04903, EC 1.2.1.3). Catalysed by aldehyde dehydrogenase (NAD+): C7H73_09760.
  Tryptamine => Indole-3-acetaldehyde. Tryptamine + H2O + Oxygen <=> Indole-3-acetaldehyde + Ammonia + Hydrogen peroxide (R02173, EC 1.4.3.4). Catalysed by monoamine oxidase: C7H73_11080.
